L-proline degradation into L-glutamate in Mus caroli

Class: Amino-acid degradation. Proteins placed by automatic annotation (unreviewed entries).

Sub-pathway: L-glutamate from L-proline
Step 2 of 2: L-glutamate gamma-semialdehyde dehydrogenase (EC 1.2.1.88). Genes: Aldh4a1 (A0A6P5PHL3)
  L-glutamate 5-semialdehyde + NAD(+) + H2O = L-glutamate + NADH + 2 H(+) [RHEA:30235]
